MapMan bin: Secondary metabolism > betaines > glycinebetaine biosynthesis > choline monooxygenase
Species: Zea mays
Database: MapMan bin assignment (PLAZA 5.0)
Identifier: 9.3.1.1
Parent bin: Secondary metabolism > betaines > glycinebetaine biosynthesis

Genes assigned to this bin (1):
- LOC778432 (CMO protein)
